Organism: Phyllostachys edulis
Source: MapMan bin assignment (PLAZA 5.0)

Genes assigned to this bin (5):
PH02Gene07921, PH02Gene16080, PH02Gene48293, PH02Gene44887, PH02Gene10733

MapMan bin: RNA biosynthesis > RNA polymerase III-dependent transcription > TFIIIf transcription factor heterodimer > large subunit
Identifier: 15.4.6.2
Parent bin: RNA biosynthesis > RNA polymerase III-dependent transcription > TFIIIf transcription factor heterodimer
